Organism: Streptococcus pasteurianus ATCC 43144. Proteins placed by automatic annotation (unreviewed entries).

Sub-pathway: L-serine from 3-phospho-D-glycerate
Step 1 of 3: phosphoglycerate dehydrogenase (EC 1.1.1.95); 2-oxoglutarate reductase (EC 1.1.1.399). Genes: serA (SGPB_1554, F5X2S0)
  (2R)-3-phosphoglycerate + NAD(+) = 3-phosphooxypyruvate + NADH + H(+) [RHEA:12641]
  (R)-2-hydroxyglutarate + NAD(+) = 2-oxoglutarate + NADH + H(+) [RHEA:49612]
Step 2 of 3: phosphoserine transaminase (EC 2.6.1.52). Genes: serC (SGPB_1556, F5X2S2)
  O-phospho-L-serine + 2-oxoglutarate = 3-phosphooxypyruvate + L-glutamate [RHEA:14329]
  4-(phosphooxy)-L-threonine + 2-oxoglutarate = (R)-3-hydroxy-2-oxo-4-phosphooxybutanoate + L-glutamate [RHEA:16573]
Step 3 of 3: phosphoserine phosphatase (EC 3.1.3.3). Genes: serB (SGPB_1369, F5X2A0)
  O-phospho-L-serine + H2O = L-serine + phosphate [RHEA:21208]
  O-phospho-D-serine + H2O = D-serine + phosphate [RHEA:24873]

Pathway: L-serine biosynthesis (amino-acid biosynthesis) in Streptococcus pasteurianus ATCC 43144.
